Carbohydrate-active enzymes of one genome, by CAZy family (locus or protein name [GenBank protein]).
Glycoside Hydrolases (GH) in 33 proteins; GlycosylTransferases (GT) in 52 proteins; Polysaccharide Lyases (PL) in 2 proteins; Carbohydrate Esterases (CE) in 4 proteins; Auxiliary Activitys (AA) in 1 proteins; Carbohydrate-Binding Modules (CBM) in 8 proteins

GH3
  JJN09_00825 (BglX) [UQS15429.1]
  JJN09_10770 (NagZ) [UQS17310.1]
GH13
  JJN09_06580 (TreS) [UQS16527.1]
  JJN09_06585 [UQS16528.1]
  JJN09_06525 [UQS16516.1]
GH15
  JJN09_23225 [UQS14111.1]
GH17
  JJN09_24740 [UQS14391.1]
GH17+GT2
  JJN09_01915 [UQS15639.1]
GH18
  JJN09_08890 [UQS16954.1]
GH19
  JJN09_01455 [UQS15552.1]
  JJN09_10330 [UQS17224.1]
GH23
  JJN09_10835 [UQS17322.1]
  JJN09_02340 (MltF) [UQS15722.1]
  JJN09_17850 [UQS13086.1]
  JJN09_23890 [UQS14227.1]
GH23+CBM50+CBM50
  JJN09_11755 [UQS17498.1]
GH33
  JJN09_12980 [UQS17731.1]
GH50
  JJN09_01180 [UQS15499.1]
GH73
  JJN09_29215 (FlgJ) [UQS15230.1]
GH77
  JJN09_06520 (MalQ) [UQS16515.1]
GH102
  JJN09_20970 [UQS13680.1]
GH103
  JJN09_22575 (MltB) [UQS13985.1]
  JJN09_22540 [UQS13979.1]
GH186
  JJN09_16615 [UQS12853.1]
  JJN09_02155 [UQS15685.1]
GHnc
  JJN09_06105 [UQS16434.1]
  JJN09_10650 [UQS17286.1]
  JJN09_17185 (MltG) [UQS12960.1]
  JJN09_22570 [UQS13984.1]
GT2
  JJN09_02545 (Alg8) [UQS15763.1]
  JJN09_16610 (MdoH) [UQS12852.1]
  JJN09_16085 [UQS12749.1]
  JJN09_17665 [UQS13052.1]
  JJN09_24105 [UQS14269.1]
  JJN09_24300 [UQS14305.1]
  JJN09_00445 [UQS18080.1]
  JJN09_16310 [UQS12793.1]
  JJN09_17685 [UQS13056.1]
  JJN09_17660 [UQS13051.1]
  JJN09_05190 (ArnC) [UQS16259.1]
  JJN09_06555 [UQS16522.1]
  JJN09_24100 [UQS14268.1]
  JJN09_27575 (PgaC) [UQS14928.1]
GT2+GT2+GTnc
  JJN09_29230 [UQS15233.1]
GT4
  JJN09_10635 [UQS17283.1]
  JJN09_16090 [UQS12750.1]
  JJN09_24115 [UQS14271.1]
  JJN09_16140 [UQS12760.1]
  JJN09_17710 [UQS13060.1]
  JJN09_00635 [UQS15392.1]
  JJN09_20000 [UQS13490.1]
  JJN09_20035 [UQS13497.1]
  JJN09_19995 [UQS13489.1]
  JJN09_20030 [UQS13496.1]
  JJN09_17700 [UQS18195.1]
  JJN09_20040 [UQS13498.1]
  JJN09_16105 [UQS12753.1]
  JJN09_02915 [UQS15834.1]
GT5
  JJN09_06510 (GlgA) [UQS16513.1]
GT9
  JJN09_16150 (WaaF) [UQS12762.1]
  JJN09_16145 (WaaC) [UQS12761.1]
GT19
  JJN09_01790 (LpxB) [UQS15615.1]
GT28
  JJN09_28420 (MurG) [UQS15090.1]
GT30
  JJN09_16030 (WaaA) [UQS12738.1]
GT35
  JJN09_25165 [UQS14467.1]
GT51
  JJN09_21265 (MtgA) [UQS13737.1]
  JJN09_16460 [UQS12823.1]
  JJN09_21640 (MrcB) [UQS13810.1]
GT83
  JJN09_05175 (ArnT) [UQS16256.1]
  JJN09_05225 (ArnT) [UQS16266.1]
GT104
  JJN09_17950 (EarP) [UQS13106.1]
GT119
  JJN09_28425 (FtsW) [UQS18267.1]
  JJN09_22580 (RodA) [UQS18232.1]
GT121
  JJN09_16075 [UQS12747.1]
  JJN09_24110 [UQS14270.1]
GTnc
  JJN09_17735 [UQS18196.1]
  JJN09_04305 (NrfB) [UQS16093.1]
  JJN09_24325 (PseG) [UQS14310.1]
  JJN09_06060 [UQS16425.1]
PL5
  JJN09_02575 [UQS15769.1]
PL7
  JJN09_20895 [UQS13665.1]
CE4
  JJN09_28730 (PuuE) [UQS15143.1]
CE4+GH153
  JJN09_27570 (PgaB) [UQS14927.1]
CE9
  JJN09_02310 (NagA) [UQS15716.1]
CE11
  JJN09_28390 [UQS15084.1]
AA10
  JJN09_08895 [UQS16955.1]
CBM48+GH13
  JJN09_06515 (TreZ) [UQS16514.1]
  JJN09_06535 (GlgX) [UQS16518.1]
  JJN09_06575 (GlgB) [UQS16526.1]
CBM50
  JJN09_01705 [UQS15600.1]
  JJN09_15865 [UQS18189.1]
  JJN09_26010 [UQS14627.1]
  JJN09_25525 (LysM) [UQS14534.1]

Together, these records describe Pseudomonas sp. HS6.